Organism: Lapidilactobacillus dextrinicus DSM 20335. Proteins placed by automatic annotation (unreviewed entries).

Member: glycerol-3-phosphate dehydrogenase [NAD(P)(+)] (EC 1.1.1.94); glycerol-3-phosphate dehydrogenase (NAD(+)) (EC 1.1.1.8). Genes: gpsA (FC84_GL000784, A0A0R2BG97)
  sn-glycerol 3-phosphate + NAD(+) = dihydroxyacetone phosphate + NADH + H(+) [RHEA:11092]
  sn-glycerol 3-phosphate + NADP(+) = dihydroxyacetone phosphate + NADPH + H(+) [RHEA:11096]

Pathway: glycerophospholipid metabolism (membrane lipid metabolism) in Lapidilactobacillus dextrinicus DSM 20335.
